One subsystem of Hypericibacter-adhaerens (paromita98/RECONSTRUCTION-OF-GENOME-SCALE-METABOLIC-MODEL), a genome-scale metabolic model of Hypericibacter adhaerens: 6 reactions and 22 genes.

1. L-Tryptophan:2-oxoglutarate aminotransferase, EC 2.6.1.1, 2.6.1.57, 2.6.1.27
   2-Oxoglutarate + L-Tryptophan <-> L-Glutamate + Indolepyruvate  (cytosol)
   Genes: NZ_CP042582_1_1110883_1112049 or NZ_CP042582_1_1936858_1938024 or NZ_CP042582_1_2632796_2633956

2. L-Phenylalanine:2-oxoglutarate aminotransferase, EC 2.6.1.1, 2.6.1.57, 2.6.1.27
   2-Oxoglutarate + L-Phenylalanine <-> L-Glutamate + Phenylpyruvate  (cytosol)
   Genes: NZ_CP042582_1_1110883_1112049 or NZ_CP042582_1_1936858_1938024 or NZ_CP042582_1_2632796_2633956

3. 5-Hydroxy-L-tryptophan:2-oxoglutarate aminotransferase, EC 2.6.1.1, 2.6.1.57, 2.6.1.27
   2-Oxoglutarate + 5-Hydroxy-L-tryptophan <-> L-Glutamate + 5-Hydroxyindolepyruvate  (cytosol)
   Genes: NZ_CP042582_1_1110883_1112049 or NZ_CP042582_1_1936858_1938024 or NZ_CP042582_1_2632796_2633956

4. phenylpyruvate carboxy-lyase (phenylacetaldehyde-forming), EC 4.1.1.43
   H+ + Phenylpyruvate -> CO2 + alpha-Tolualdehyde  (cytosol)

5. Phenylacetaldehyde:NAD+ oxidoreductase, EC 1.2.1.5
   H2O + NAD + alpha-Tolualdehyde <-> H+ + NADH + PACT  (cytosol)
   Genes: NZ_CP042582_1_1089414_1090832 or NZ_CP042582_1_1453687_1452206 or NZ_CP042582_1_1532107_1530818 or NZ_CP042582_1_1991479_1992948 or NZ_CP042582_1_2425901_2427379 or NZ_CP042582_1_2951513_2950020 or NZ_CP042582_1_2965782_2967065 or NZ_CP042582_1_3060313_3058838 or NZ_CP042582_1_3361473_3360076 or NZ_CP042582_1_4032050_4030602 or NZ_CP042582_1_4076537_4075089 or NZ_CP042582_1_5062143_5063585 or NZ_CP042582_1_5118414_5119880 or NZ_CP042582_1_5321976_5320555 or NZ_CP042582_1_5355824_5357293 or NZ_CP042582_1_714581_713151 or NZ_CP042582_1_716219_714801 or NZ_CP042582_1_722173_720722 or NZ_CP042582_1_957101_958552

6. 3-(indol-3-yl)pyruvate carboxy-lyase [(2-indol-3-yl)acetaldehyde-forming], EC 4.1.1.43
   H+ + Indolepyruvate -> CO2 + Indoleacetaldehyde  (cytosol)

Genes: NZ_CP042582_1_1110883_1112049, NZ_CP042582_1_1936858_1938024, NZ_CP042582_1_2632796_2633956, NZ_CP042582_1_1089414_1090832, NZ_CP042582_1_1453687_1452206, NZ_CP042582_1_1532107_1530818, NZ_CP042582_1_1991479_1992948, NZ_CP042582_1_2425901_2427379, NZ_CP042582_1_2951513_2950020, NZ_CP042582_1_2965782_2967065, NZ_CP042582_1_3060313_3058838, NZ_CP042582_1_3361473_3360076, NZ_CP042582_1_4032050_4030602, NZ_CP042582_1_4076537_4075089, NZ_CP042582_1_5062143_5063585, NZ_CP042582_1_5118414_5119880, NZ_CP042582_1_5321976_5320555, NZ_CP042582_1_5355824_5357293, NZ_CP042582_1_714581_713151, NZ_CP042582_1_716219_714801, NZ_CP042582_1_722173_720722, NZ_CP042582_1_957101_958552

Subsystem: L-phenylalanine degradation II (anaerobic)